One subsystem of Path2Models BMID000000140799, a genome-scale metabolic model of Arabidopsis thaliana: 32 reactions and 48 genes.
The model assigns no subsystems; reactions are grouped by the KEGG pathway of their KEGG reaction, so a group may be only a fragment of its pathway. Arrows are two-way because the pipeline did not curate directions.

- H2O + L-glutamine zwitterion + 5-phosphoribosyl diphosphate <-> diphosphate(3-) + 5-phosphonato-D-ribosylaminium(1-) + L-glutamate in the intracellular. 5-phosphoribosylamine:diphosphate phospho-alpha-D-ribosyltransferase (glutamate-amidating) (EC 2.4.2.14), encoded by ASE1 [AT2G16570] or ASE2 [AT4G34740] or ASE3 [AT4G38880].
- H2O + 2 ATP + L-glutamine zwitterion + bicarbonate <-> 2 H(+) + carbamoyl phosphate(2-) + 2 ADP + L-glutamate + phosphate in the intracellular. hydrogen-carbonate:L-glutamine amido-ligase (ADP-forming, carbamate-phosphorylating) (EC 6.3.5.5), encoded by CARB [AT1G29900] or CARA [AT3G27740].
- H(+) + N-carbamoyl-L-aspartate(2-) + phosphate <-> carbamoyl phosphate(2-) + L-aspartate(1-) in the intracellular. carbamoyl-phosphate:L-aspartate carbamoyltransferase (EC 2.1.3.2), encoded by PYRB [AT3G20330].
- H(+) + IMP(2-) + L-aspartate(1-) + GTP <-> 2 H(+) + GDP(2-) + N(6)-(1,2-dicarboxylatoethyl)-AMP(4-) + phosphate in the intracellular. IMP:L-aspartate ligase (GDP-forming) (EC 6.3.4.4), encoded by ADSS [AT3G57610].
- AMP + fumarate(2-) <-> N(6)-(1,2-dicarboxylatoethyl)-AMP(4-) in the intracellular. N6-(1,2-dicarboxyethyl)AMP AMP-lyase (fumarate-forming) (EC 4.3.2.2), encoded by AT1G36280 or AT4G18440.
- H2O + ATP + L-glutamine zwitterion + L-aspartate(1-) <-> H(+) + diphosphate(3-) + AMP + L-asparagine zwitterion + L-glutamate in the intracellular. L-aspartate:L-glutamine amido-ligase (AMP-forming) (EC 6.3.5.4), encoded by ASN1 [AT3G47340] or ASN3 [AT5G10240] or ASN2 [AT5G65010].
- H(+) + diphosphate(3-) + AMP + L-asparagine zwitterion <-> NH4(+) + ATP + L-aspartate(1-) in the intracellular. L-aspartate:ammonia ligase (AMP-forming) (EC 6.3.1.1, 6.3.5.4), encoded by ASN1 [AT3G47340] or ASN3 [AT5G10240] or ASN2 [AT5G65010].
- H2O + dioxygen + L-aspartate(1-) <-> NH4(+) + hydrogen peroxide + oxaloacetate in the intracellular. L-Aspartic acid:oxygen oxidoreductase (deaminating) (EC 1.4.3.15, 1.4.3.16, 1.4.3.2), encoded by AO [AT5G14760].
- H2O + 2-oxosuccinamate <-> NH4(+) + oxaloacetate in the intracellular. 2-oxosuccinamate amidohydrolase (EC 3.5.1.-, 3.5.1.3), encoded by AT5G12040.
- H2O + NAD(+) + L-glutamate <-> H(+) + NADH(2-) + NH4(+) + 2-oxoglutarate in the intracellular. L-glutamate:NAD+ oxidoreductase (deaminating) (EC 1.4.1.2, 1.4.1.3, 1.4.1.4), encoded by GDH3 [AT3G03910] or GDH2 [AT5G07440] or GDH1 [AT5G18170] or AT1G51720 or ASP5 [AT4G31990] or GLT1 [AT5G53460].
- oxaloacetate + L-glutamate <-> 2-oxoglutarate + L-aspartate(1-) in the intracellular. L-Aspartate:2-oxoglutarate aminotransferase (EC 2.6.1.1), encoded by ASP4 [AT1G62800] or ASP1 [AT2G30970] or ASP5 [AT4G31990] or ASP3 [AT5G11520] or ASP2 [AT5G19550] or AlaAT1 [AT1G17290] or GGT1 [AT1G23310] or AOAT2 [AT1G70580] or ALAAT2 [AT1G72330].
- pyruvate + L-glutamate <-> 2-oxoglutarate + L-alanine zwitterion in the intracellular. L-Alanine:2-oxoglutarate aminotransferase (EC 2.6.1.2), encoded by AlaAT1 [AT1G17290] or GGT1 [AT1G23310] or AOAT2 [AT1G70580] or ALAAT2 [AT1G72330] or AGT [AT2G13360] or AGT3 [AT2G38400] or PYD4 [AT3G08860] or AGT2 [AT4G39660] or ASP4 [AT1G62800] or ASP1 [AT2G30970] or ASP5 [AT4G31990] or ASP3 [AT5G11520] or ASP2 [AT5G19550].
- H(+) + 2-oxoglutarate + L-glutamine zwitterion + NADPH <-> NADP(+) + 2 L-glutamate in the intracellular. L-Glutamate:NADP+ oxidoreductase (transaminating) (EC 1.4.1.13), encoded by GLT1 [AT5G53460] or AT1G51720 or GDH3 [AT3G03910] or ASP5 [AT4G31990] or GDH2 [AT5G07440] or GDH1 [AT5G18170].
- H(+) + NADH(2-) + 2-oxoglutarate + L-glutamine zwitterion <-> NAD(+) + 2 L-glutamate in the intracellular. L-glutamate:NAD+ oxidoreductase (transaminating) (EC 1.4.1.14), encoded by GLT1 [AT5G53460] or AT1G51720 or GDH3 [AT3G03910] or ASP5 [AT4G31990] or GDH2 [AT5G07440] or GDH1 [AT5G18170].
- H2O + NADP(+) + L-glutamate <-> H(+) + NH4(+) + 2-oxoglutarate + NADPH in the intracellular. L-Glutamate:NADP+ oxidoreductase (deaminating) (EC 1.4.1.13, 1.4.1.2, 1.4.1.3, 1.4.1.4), encoded by GDH3 [AT3G03910] or GDH2 [AT5G07440] or GDH1 [AT5G18170] or AT1G51720 or ASP5 [AT4G31990] or GLT1 [AT5G53460].
- H2O + 2-oxoglutaramate <-> NH4(+) + 2-oxoglutarate in the intracellular. 2-oxoglutaramate amidohydrolase (EC 3.5.1.-, 3.5.1.111, 3.5.1.3, 3.5.1.36), encoded by AT5G12040.
- 4-oxobutanoate + L-glutamate <-> 4-aminobutanoate + 2-oxoglutarate in the intracellular. 4-aminobutanoate:2-oxoglutarate aminotransferase (EC 2.6.1.19), encoded by POP2 [AT3G22200].
- H(+) + L-glutamate <-> CO(2) + 4-aminobutanoate in the intracellular. L-glutamate 1-carboxy-lyase (4-aminobutanoate-forming) (EC 4.1.1.15, 4.1.1.19), encoded by GAD2 [AT1G65960] or GAD3 [AT2G02000] or GAD4 [AT2G02010] or GAD5 [AT3G17760] or GAD [AT5G17330].
- 4-oxobutanoate + L-alanine zwitterion <-> 4-aminobutanoate + pyruvate in the intracellular. 4-aminobutyrate transaminase (pyruvate dependent) (EC 2.6.1.-, 2.6.1.96), encoded by POP2 [AT3G22200].
- pyruvate + glycine <-> L-alanine zwitterion + glyoxylate in the intracellular. L-Alanine:glyoxylate aminotransferase (EC 2.6.1.44), encoded by GGT1 [AT1G23310] or AOAT2 [AT1G70580] or AGT [AT2G13360] or AGT3 [AT2G38400] or PYD4 [AT3G08860] or AGT2 [AT4G39660] or AlaAT1 [AT1G17290] or ALAAT2 [AT1G72330].
- H2O + L-alanine zwitterion + NAD(+) <-> H(+) + NADH(2-) + NH4(+) + pyruvate in the intracellular. L-Alanine:NAD+ oxidoreductase (deaminating) (EC 1.4.1.1), encoded by AlaAT1 [AT1G17290] or GGT1 [AT1G23310] or AOAT2 [AT1G70580] or ALAAT2 [AT1G72330] or AGT [AT2G13360] or AGT3 [AT2G38400] or PYD4 [AT3G08860] or AGT2 [AT4G39660].
- 2 H(+) + NADH(2-) + succinate(2-) <-> 4-oxobutanoate + H2O + NAD(+) in the intracellular. Succinate-semialdehyde:NAD+ oxidoreductase (EC 1.2.1.16, 1.2.1.24), encoded by ALDH5F1 [AT1G79440].
- 2 H2O + (S)-1-pyrroline-5-carboxylate + NAD(+) <-> H(+) + NADH(2-) + L-glutamate in the intracellular. (S)-1-pyrroline-5-carboxylate:NAD+ oxidoreductase (EC 1.5.1.-, 1.5.1.12), encoded by ALDH12A1 [AT5G62530].
- H(+) + L-glutamine zwitterion + ADP + phosphate <-> NH4(+) + ATP + L-glutamate in the intracellular. L-Glutamate:ammonia ligase (ADP-forming) (EC 6.3.1.2), encoded by GLN1;5 [AT1G48470] or GLN1.3 [AT3G17820] or GLN1;4 [AT5G16570] or GS2 [AT5G35630] or GSR 1 [AT5G37600].
- 2 H2O + (S)-1-pyrroline-5-carboxylate + NADP(+) <-> H(+) + NADPH + L-glutamate in the intracellular. (S)-1-pyrroline-5-carboxylate:NADP+ oxidoreductase (EC 1.5.1.12), encoded by ALDH12A1 [AT5G62530].
- L-glutamine zwitterion + beta-D-fructofuranose 6-phosphate(2-) <-> 2-ammonio-2-deoxy-D-glucopyranose 6-phosphate(1-) + L-glutamate in the intracellular. L-glutamine:D-fructose-6-phosphate isomerase (deaminating) (EC 2.6.1.16), encoded by GFAT [AT3G24090].
- H2O + L-glutamine zwitterion <-> NH4(+) + L-glutamate in the intracellular. L-Glutamine amidohydrolase (EC 1.4.1.13, 1.4.7.1, 3.5.1.2, 3.5.1.38, 4.3.3.6, 6.3.5.4, 6.3.5.5), encoded by GLN1;5 [AT1G48470] or GLN1.3 [AT3G17820] or GLN1;4 [AT5G16570] or GS2 [AT5G35630] or GSR 1 [AT5G37600].
- NH4(+) + L-aspartate(1-) <-> L-asparagine zwitterion + H2O in the intracellular. L-Asparagine amidohydrolase (EC 3.5.1.1, 3.5.1.38, 3.5.5.4), encoded by ASN1 [AT3G47340] or ASN3 [AT5G10240] or ASN2 [AT5G65010].
- 2 H(+) + succinate(2-) + NADPH <-> 4-oxobutanoate + H2O + NADP(+) in the intracellular. Succinate-semialdehyde:NADP+ oxidoreductase (EC 1.2.1.16, 1.2.1.79), encoded by ALDH5F1 [AT1G79440].
- pyruvate + L-aspartate(1-) <-> L-alanine zwitterion + oxaloacetate in the intracellular. L-alanine:oxaloacetate aminotransferase (EC 2.6.1.12), encoded by AlaAT1 [AT1G17290] or GGT1 [AT1G23310] or AOAT2 [AT1G70580] or ALAAT2 [AT1G72330] or AGT [AT2G13360] or AGT3 [AT2G38400] or PYD4 [AT3G08860] or AGT2 [AT4G39660].
- H(+) + diphosphate(3-) + AMP + (N(omega)-L-arginino)succinate(1-) <-> L-citrulline zwitterion + ATP + L-aspartate(1-) in the intracellular. L-Citrulline:L-aspartate ligase (AMP-forming) (EC 6.3.4.5), encoded by AT4G24830.
- L-argininium(1+) + fumarate(2-) <-> (N(omega)-L-arginino)succinate(1-) in the intracellular. 2-(Nomega-L-arginino)succinate arginine-lyase (fumarate-forming) (EC 4.3.2.1), encoded by AT5G10920.

Genes: ASE1, ASE2, ASE3, AT1G36280, AT4G18440, ADSS, CARB, CARA, PYRB, AT5G12040, ASN1, ASN3, ASN2, AO, ASP4, ASP1, ASP5, ASP3, ASP2, AlaAT1, GGT1, AOAT2, ALAAT2, AT4G24830, AT5G10920, AGT, AGT3, PYD4, AGT2, ALDH5F1, GLT1, AT1G51720, GDH3, GDH2, GDH1, GAD2, GAD3, GAD4, GAD5, GAD, GLN1;5, GLN1.3, GLN1;4, GS2, GSR 1, ALDH12A1, GFAT, POP2

Subsystem: Alanine, aspartate and glutamate metabolism